Cellular respiration > oxidative phosphorylation > cytochrome c oxidase complex > plant-specific components > component *(Cox-X1)
Solanum tuberosum, MapMan bin assignment (Mercator4 v7, UniTato)

Identifier: 2.4.5.2.1
Parent bin: Cellular respiration > oxidative phosphorylation > cytochrome c oxidase complex > plant-specific components

Genes assigned to this bin (3):
- Soltu.DM.01G021720
- Soltu.DM.01G039540
- Soltu.DM.06G010660
